Organism: Callithrix jacchus

Ligands in cell-cell communication lists:
1. NXNL1: listed by ConnectomeDB2025; inferred from the human pair; PMID 25957687
2. S100A9: listed by ConnectomeDB2025; inferred from the human pair; PMID 27388991

Receptor: BSG